Organism: Anaerococcus tetradius. Proteins placed by automatic annotation (unreviewed entries).

Sub-pathway: acetyl-CoA from acetate
Step 1 of 2: acetate kinase (EC 2.7.2.1). Genes: ackA (HMPREF3200_01025, A0A133KEK4)
  acetate + ATP = acetyl phosphate + ADP [RHEA:11352]

Pathway: acetyl-CoA biosynthesis (metabolic intermediate biosynthesis) in Anaerococcus tetradius.
